A KEGG organism pathway
Organism: Novosphingobium pentaromativorans (Prokaryotes > Bacteria > Alphaproteobacteria > Novosphingobium)
The steps and any description are KEGG's general ones. This genome's genes are matched to them by orthology.

Reactions
  L-Tryptophan => L-Formylkynurenine. L-Tryptophan + Oxygen <=> L-Formylkynurenine (R00678, EC 1.13.11.11). Catalysed by tryptophan 2,3-dioxygenase: JI59_15255.
  2-Amino-3-carboxymuconate semialdehyde => 2-Aminomuconate semialdehyde. 2-Amino-3-carboxymuconate semialdehyde <=> 2-Aminomuconate semialdehyde + CO2 (R04323, EC 4.1.1.45). Catalysed by aminocarboxymuconate-semialdehyde decarboxylase: JI59_12145, JI59_21590.
  2-Aminomuconate semialdehyde => 2-Aminomuconate. 2-Aminomuconate semialdehyde + NAD+ + H2O <=> 2-Aminomuconate + H+ + NADH (R03889, EC 1.2.1.32). Catalysed by aminomuconate-semialdehyde/2-hydroxymuconate-6-semialdehyde dehydrogenase: JI59_24625.
  3-Hydroxyanthranilate => Cinnavalininate. 2 3-Hydroxyanthranilate + 4 Oxygen <=> Cinnavalininate + 2 Superoxide + 2 Hydrogen peroxide + 2 H+ (R02670, EC 1.11.1.21). Catalysed by catalase-peroxidase: JI59_20945.
  Indole-3-acetaldehyde => Indole-3-acetate. Indole-3-acetaldehyde + NAD+ + H2O <=> Indole-3-acetate + NADH + H+ (R02678, EC 1.2.1.3). Catalysed by aldehyde dehydrogenase (NAD+): JI59_22690, JI59_17555, JI59_20350, JI59_21495, JI59_08400, JI59_09685.
  (Indol-3-yl)acetamide => Indole-3-acetate. (Indol-3-yl)acetamide + H2O <=> Indole-3-acetate + Ammonia (R03096, EC 3.5.1.4). Catalysed by amidase: JI59_05945.
  2-Oxoadipate => Glutaryl-CoA. 2-Oxoadipate + CoA + NAD+ <=> Glutaryl-CoA + CO2 + NADH + H+ (R01933, EC 1.2.1.-). Catalysed by dihydrolipoyl dehydrogenase: JI59_15535, JI59_03665; 2-oxoglutarate dehydrogenase E2 component (dihydrolipoamide succinyltransferase): JI59_15540.
  Glutaryl-CoA => Crotonoyl-CoA. Glutaryl-CoA + Electron-transferring flavoprotein <=> Crotonoyl-CoA + Reduced electron-transferring flavoprotein + CO2 (R02488, EC 1.3.8.6). Catalysed by glutaryl-CoA dehydrogenase: JI59_19880.
  Crotonoyl-CoA => (S)-3-Hydroxybutanoyl-CoA. (S)-3-Hydroxybutanoyl-CoA <=> Crotonoyl-CoA + H2O (R03026, EC 4.2.1.17). Catalysed by enoyl-CoA hydratase: JI59_18040.
  Acetoacetyl-CoA => Acetyl-CoA. 2 Acetyl-CoA <=> CoA + Acetoacetyl-CoA (R00238, EC 2.3.1.16, 2.3.1.9). Catalysed by acetyl-CoA C-acetyltransferase: JI59_08635, JI59_01695, JI59_09705, JI59_02890, JI59_17580, JI59_21575.
  5-Hydroxyindoleacetaldehyde => 5-Hydroxyindoleacetate. 5-Hydroxyindoleacetaldehyde + NAD+ + H2O <=> 5-Hydroxyindoleacetate + H+ + NADH (R04903, EC 1.2.1.3). Catalysed by aldehyde dehydrogenase (NAD+): JI59_22690, JI59_17555, JI59_20350, JI59_21495, JI59_08400, JI59_09685.

This pathway is Tryptophan metabolism - Novosphingobium pentaromativorans.
KEGG pathway npn00380
Class: Metabolism > Amino acid metabolism
